Organism: Massilia putida 6NM-7, genome GCF_001941825.1 (Betaproteobacteria); 12 of 21 orthologous groups of one pathway present.

- SUI1, Translation initiation factor 1 (eIF-1/SUI1) (COG0023): BVG12_RS05955 (WP_075791617.1, 117 aa)
- TufA, Translation elongation factor EF-Tu, a GTPase (COG0050): BVG12_RS21460 (WP_075794180.1, 396 aa)
- Pth, Peptidyl-tRNA hydrolase (COG0193; EC 3.1.1.29): BVG12_RS22140 (WP_075794278.1, 194 aa)
- PrfA, Protein chain release factor RF1 (COG0216): BVG12_RS20480 (WP_075794015.1, 358 aa)
- Efp, Translation elongation factor P (EF-P)/translation initiation factor 5A (eIF-5A) (COG0231): BVG12_RS10335 (WP_075792315.1, 191 aa)
- Tsf, Translation elongation factor EF-Ts (COG0264): BVG12_RS07820 (WP_075791937.1, 302 aa)
- InfC, Translation initiation factor IF-3 (COG0290): BVG12_RS08615 (WP_218921072.1, 182 aa)
- InfA, Translation initiation factor IF-1 (COG0361): BVG12_RS16620 (WP_075793376.1, 87 aa), BVG12_RS21910 (WP_005663428.1, 72 aa), BVG12_RS23015 (WP_056129853.1, 87 aa)
- FusA, Translation elongation factor EF-G, a GTPase (COG0480): BVG12_RS21750 (WP_075794228.1, 701 aa), BVG12_RS32215 (WP_075795969.1, 702 aa)
- InfB, Translation initiation factor IF-2, a GTPase (COG0532): BVG12_RS25945 (WP_075794915.1, 961 aa)
- PrfB, Protein chain release factor PrfB (COG1186): BVG12_RS05825 (WP_075791592.1, 132 aa), BVG12_RS32990 (WP_156895806.1, 367 aa)
- PrfC, Peptide chain release factor RF-3 (COG4108): BVG12_RS08565 (WP_075792020.1, 552 aa)
Not found in this genome: SUI2 (COG1093), GCD2 (COG1184), eRF1 (COG1503), GCD7 (COG1601), TIF6 (COG1976), EFB1 (COG2092), SelB (COG3276), TEF1 (COG5256), GCD11 (COG5257)

Pathway or system: Translation factors.
